Regulon: Glyma.08G256400 targets (part 1 of 2)
Species: Glycine max
Database: PlantRegMap
Method: promoter motif matches that lie in conserved elements or pass the FunTFBS conservation filter

Targets with a functional binding site (FunTFBS) (547):
Glyma.01G011200, Glyma.01G066400, Glyma.01G114900, Glyma.01G131300, Glyma.01G131900, Glyma.01G135600, Glyma.01G136900, Glyma.01G153000, Glyma.01G168900, Glyma.01G187300, Glyma.01G192100, Glyma.01G193700, Glyma.01G195800, Glyma.01G196200, Glyma.01G203200, Glyma.01G204000, Glyma.01G211500, Glyma.01G212500, Glyma.02G017300, Glyma.02G027000, Glyma.02G027100, Glyma.02G045000, Glyma.02G045900, Glyma.02G048000, Glyma.02G062500,
Glyma.02G069200, Glyma.02G072300, Glyma.02G095400, Glyma.02G095500, Glyma.02G097100, Glyma.02G102900, Glyma.02G103900, Glyma.02G137100, Glyma.02G148800, Glyma.02G152800, Glyma.02G185400, Glyma.02G202300, Glyma.02G203300, Glyma.02G206600, Glyma.02G212100, Glyma.02G219400, Glyma.02G225900, Glyma.02G228200, Glyma.02G242700, Glyma.02G250200, Glyma.02G253000, Glyma.02G255000, Glyma.02G263600, Glyma.02G263700, Glyma.02G267800,
Glyma.02G279900, Glyma.02G280800, Glyma.02G295100, Glyma.02G302800, Glyma.02G304600, Glyma.03G009000, Glyma.03G018800, Glyma.03G022700, Glyma.03G036100, Glyma.03G036600, Glyma.03G037500, Glyma.03G041100, Glyma.03G078000, Glyma.03G080600, Glyma.03G097200, Glyma.03G104000, Glyma.03G133900, Glyma.03G148300, Glyma.03G155600, Glyma.03G162900, Glyma.03G172000, Glyma.03G178200, Glyma.03G188000, Glyma.03G199000, Glyma.03G204300,
Glyma.03G209400, Glyma.03G227700, Glyma.03G230000, Glyma.03G231200, Glyma.03G251700, Glyma.04G010500, Glyma.04G020400, Glyma.04G027800, Glyma.04G031600, Glyma.04G033800, Glyma.04G038700, Glyma.04G041700, Glyma.04G049700, Glyma.04G050200, Glyma.04G052200, Glyma.04G062900, Glyma.04G065000, Glyma.04G066400, Glyma.04G088100, Glyma.04G090100, Glyma.04G092900, Glyma.04G106800, Glyma.04G122600, Glyma.04G127000, Glyma.04G135200,
Glyma.04G137300, Glyma.04G158600, Glyma.04G183700, Glyma.04G205300, Glyma.04G209600, Glyma.04G213000, Glyma.04G215100, Glyma.04G215800, Glyma.04G232700, Glyma.04G236900, Glyma.04G237400, Glyma.04G249900, Glyma.05G000700, Glyma.05G010900, Glyma.05G022700, Glyma.05G027400, Glyma.05G031900, Glyma.05G032400, Glyma.05G051700, Glyma.05G099700, Glyma.05G105800, Glyma.05G114400, Glyma.05G134400, Glyma.05G139200, Glyma.05G172800,
Glyma.05G179800, Glyma.05G189500, Glyma.05G204700, Glyma.05G212100, Glyma.05G213900, Glyma.05G239100, Glyma.05G246900, Glyma.06G001700, Glyma.06G030000, Glyma.06G030200, Glyma.06G032700, Glyma.06G034600, Glyma.06G035900, Glyma.06G042700, Glyma.06G045300, Glyma.06G048500, Glyma.06G049600, Glyma.06G052800, Glyma.06G053300, Glyma.06G058700, Glyma.06G060300, Glyma.06G060400, Glyma.06G064000, Glyma.06G092000, Glyma.06G110400,
Glyma.06G113000, Glyma.06G127400, Glyma.06G141400, Glyma.06G150300, Glyma.06G159400, Glyma.06G178100, Glyma.06G193000, Glyma.06G206600, Glyma.06G212100, Glyma.06G216700, Glyma.06G278800, Glyma.06G297300, Glyma.06G299900, Glyma.06G320200, Glyma.07G023000, Glyma.07G023100, Glyma.07G028300, Glyma.07G040100, Glyma.07G048200, Glyma.07G050200, Glyma.07G057400, Glyma.07G080300, Glyma.07G085600, Glyma.07G089400, Glyma.07G091400,
Glyma.07G091600, Glyma.07G092400, Glyma.07G092500, Glyma.07G096300, Glyma.07G096500, Glyma.07G105700, Glyma.07G141600, Glyma.07G141700, Glyma.07G141900, Glyma.07G164200, Glyma.07G172000, Glyma.07G172800, Glyma.07G190100, Glyma.07G198900, Glyma.07G201000, Glyma.07G201200, Glyma.07G206400, Glyma.07G215300, Glyma.07G223600, Glyma.07G230100, Glyma.07G233200, Glyma.07G235900, Glyma.07G246200, Glyma.07G268500, Glyma.07G270900,
Glyma.07G273700, Glyma.08G007900, Glyma.08G008000, Glyma.08G011800, Glyma.08G015000, Glyma.08G018500, Glyma.08G019300, Glyma.08G030900, Glyma.08G033000, Glyma.08G051000, Glyma.08G057300, Glyma.08G064100, Glyma.08G086300, Glyma.08G091800, Glyma.08G116000, Glyma.08G130200, Glyma.08G137500, Glyma.08G147100, Glyma.08G163200, Glyma.08G193500, Glyma.08G214500, Glyma.08G218700, Glyma.08G218800, Glyma.08G240200, Glyma.08G274400,
Glyma.08G293700, Glyma.08G295700, Glyma.08G298700, Glyma.08G299100, Glyma.08G302500, Glyma.08G316700, Glyma.08G340200, Glyma.08G344100, Glyma.09G005600, Glyma.09G006600, Glyma.09G024900, Glyma.09G028400, Glyma.09G039500, Glyma.09G042900, Glyma.09G050800, Glyma.09G058000, Glyma.09G069100, Glyma.09G076700, Glyma.09G091200, Glyma.09G095400, Glyma.09G143700, Glyma.09G172500, Glyma.09G181200, Glyma.09G183800, Glyma.09G184600,
Glyma.09G190600, Glyma.09G191300, Glyma.09G207900, Glyma.09G209900, Glyma.09G211400, Glyma.09G212100, Glyma.09G216000, Glyma.09G224100, Glyma.09G231400, Glyma.09G232700, Glyma.09G242900, Glyma.09G244100, Glyma.09G245400, Glyma.09G264300, Glyma.09G276400, Glyma.10G013600, Glyma.10G037500, Glyma.10G039200, Glyma.10G063200, Glyma.10G106600, Glyma.10G113500, Glyma.10G123000, Glyma.10G196100, Glyma.10G209200, Glyma.10G209800,
Glyma.10G217100, Glyma.10G218800, Glyma.10G224300, Glyma.10G233500, Glyma.10G234400, Glyma.10G240200, Glyma.10G244500, Glyma.10G253600, Glyma.10G269400, Glyma.10G277800, Glyma.10G286000, Glyma.11G016500, Glyma.11G016600, Glyma.11G018900, Glyma.11G028100, Glyma.11G030200, Glyma.11G039000, Glyma.11G042600, Glyma.11G048200, Glyma.11G049700, Glyma.11G051300, Glyma.11G051600, Glyma.11G052900, Glyma.11G068700, Glyma.11G072400,
Glyma.11G074400, Glyma.11G074600, Glyma.11G074900, Glyma.11G089400, Glyma.11G131100, Glyma.11G132100, Glyma.11G145800, Glyma.11G154500, Glyma.11G156100, Glyma.11G194600, Glyma.11G237900, Glyma.11G239300, Glyma.11G245300, Glyma.11G248000, Glyma.12G001800, Glyma.12G005200, Glyma.12G035700, Glyma.12G062700, Glyma.12G072400, Glyma.12G075300, Glyma.12G075800, Glyma.12G079500, Glyma.12G098000, Glyma.12G101300, Glyma.12G110400,
Glyma.12G111200, Glyma.12G117100, Glyma.12G135700, Glyma.12G146700, Glyma.12G172200, Glyma.12G176400, Glyma.12G190700, Glyma.12G201000, Glyma.12G204900, Glyma.12G207000, Glyma.12G221500, Glyma.12G229200, Glyma.13G034500, Glyma.13G046700, Glyma.13G078400, Glyma.13G097100, Glyma.13G104000, Glyma.13G107400, Glyma.13G111500, Glyma.13G113800, Glyma.13G114200, Glyma.13G127000, Glyma.13G156900, Glyma.13G175200, Glyma.13G175400,
Glyma.13G192200, Glyma.13G195600, Glyma.13G222600, Glyma.13G236600, Glyma.13G237900, Glyma.13G239300, Glyma.13G244200, Glyma.13G247700, Glyma.13G252800, Glyma.13G285500, Glyma.13G301200, Glyma.13G330600, Glyma.13G333100, Glyma.13G336600, Glyma.13G339500, Glyma.13G346400, Glyma.13G348200, Glyma.13G350700, Glyma.13G361600, Glyma.13G365000, Glyma.13G367300, Glyma.13G371500, Glyma.14G017100, Glyma.14G018300, Glyma.14G026100,
Glyma.14G034900, Glyma.14G057200, Glyma.14G058900, Glyma.14G060800, Glyma.14G060900, Glyma.14G063500, Glyma.14G066400, Glyma.14G073200, Glyma.14G077800, Glyma.14G087600, Glyma.14G090700, Glyma.14G091900, Glyma.14G094100, Glyma.14G094500, Glyma.14G101800, Glyma.14G102700, Glyma.14G111600, Glyma.14G150600, Glyma.14G162300, Glyma.14G193900, Glyma.15G004200, Glyma.15G006100, Glyma.15G015300, Glyma.15G023800, Glyma.15G025500,
Glyma.15G039100, Glyma.15G043400, Glyma.15G044800, Glyma.15G062100, Glyma.15G074400, Glyma.15G082800, Glyma.15G087700, Glyma.15G110200, Glyma.15G132600, Glyma.15G134400, Glyma.15G138500, Glyma.15G150200, Glyma.15G156900, Glyma.15G159000, Glyma.15G163200, Glyma.15G173200, Glyma.15G190500, Glyma.15G202300, Glyma.15G223900, Glyma.15G230500, Glyma.15G264000, Glyma.15G268100, Glyma.16G017100, Glyma.16G018500, Glyma.16G026400,
Glyma.16G040300, Glyma.16G040500, Glyma.16G042900, Glyma.16G057800, Glyma.16G057900, Glyma.16G058100, Glyma.16G076000, Glyma.16G083100, Glyma.16G111000, Glyma.16G117400, Glyma.16G123900, Glyma.16G125600, Glyma.16G139400, Glyma.16G144800, Glyma.16G153700, Glyma.16G179100, Glyma.16G196700, Glyma.16G212700, Glyma.17G000800, Glyma.17G004500, Glyma.17G005300, Glyma.17G008400, Glyma.17G027800, Glyma.17G038300, Glyma.17G038700,
Glyma.17G043700, Glyma.17G045600, Glyma.17G046000, Glyma.17G048100, Glyma.17G055100, Glyma.17G058300, Glyma.17G063900, Glyma.17G071300, Glyma.17G072500, Glyma.17G076900, Glyma.17G082200, Glyma.17G089300, Glyma.17G090900, Glyma.17G094800, Glyma.17G104200, Glyma.17G104600, Glyma.17G106100, Glyma.17G111400, Glyma.17G111500, Glyma.17G118600, Glyma.17G136600, Glyma.17G139700, Glyma.17G148600, Glyma.17G166300, Glyma.17G181400,
Glyma.17G222700, Glyma.17G229300, Glyma.17G236700, Glyma.17G239200, Glyma.17G242200, Glyma.17G251800, Glyma.18G010300, Glyma.18G011900, Glyma.18G018100, Glyma.18G036000, Glyma.18G036100, Glyma.18G048800, Glyma.18G117000, Glyma.18G123100, Glyma.18G123400, Glyma.18G127300, Glyma.18G150000, Glyma.18G154700, Glyma.18G176400, Glyma.18G184600, Glyma.18G192400, Glyma.18G198700, Glyma.18G199500, Glyma.18G215300, Glyma.18G220800,
Glyma.18G221600, Glyma.18G227700, Glyma.18G247800, Glyma.18G263900, Glyma.18G281200, Glyma.18G286000, Glyma.19G000700, Glyma.19G031200, Glyma.19G034600, Glyma.19G038700, Glyma.19G045800, Glyma.19G065600, Glyma.19G127800, Glyma.19G132300, Glyma.19G136200, Glyma.19G139200, Glyma.19G143900, Glyma.19G148700, Glyma.19G161800, Glyma.19G164900, Glyma.19G174600, Glyma.19G184900, Glyma.19G196600, Glyma.19G206800, Glyma.19G222500,
Glyma.19G232400, Glyma.19G249100, Glyma.19G257200, Glyma.20G013700, Glyma.20G041800, Glyma.20G044200, Glyma.20G051100, Glyma.20G079400, Glyma.20G082000, Glyma.20G103400, Glyma.20G121700, Glyma.20G154500, Glyma.20G155100, Glyma.20G173000, Glyma.20G173200, Glyma.20G175000, Glyma.20G179600, Glyma.20G181400, Glyma.20G200000, Glyma.20G223700, Glyma.U017300, Glyma.U018000

Targets with a motif in a conserved element (1298):
Glyma.11G050000, Glyma.18G181300, Glyma.09G072200, Glyma.19G199500, Glyma.15G130900, Glyma.06G114000, Glyma.18G128900, Glyma.03G236400, Glyma.17G103400, Glyma.15G101200, Glyma.10G044200, Glyma.13G365900, Glyma.06G059400, Glyma.02G294000, Glyma.13G023100, Glyma.01G222700, Glyma.13G217700, Glyma.14G220400, Glyma.13G021900, Glyma.20G211200, Glyma.05G100200, Glyma.09G116900, Glyma.13G014900, Glyma.18G282100, Glyma.02G008600,
Glyma.04G028100, Glyma.11G191800, Glyma.10G082300, Glyma.13G018600, Glyma.01G075500, Glyma.12G042800, Glyma.13G079800, Glyma.04G222800, Glyma.04G017100, Glyma.13G019000, Glyma.16G059100, Glyma.11G082500, Glyma.17G113600, Glyma.19G221700, Glyma.11G136600, Glyma.07G032000, Glyma.08G140100, Glyma.11G256100, Glyma.07G187600, Glyma.17G009500, Glyma.13G363700, Glyma.06G124800, Glyma.18G023600, Glyma.13G096200, Glyma.06G173900,
Glyma.13G230200, Glyma.15G102600, Glyma.13G207100, Glyma.03G131900, Glyma.12G224400, Glyma.U030300, Glyma.15G243100, Glyma.11G134800, Glyma.05G121700, Glyma.12G114700, Glyma.05G101300, Glyma.05G097500, Glyma.02G135700, Glyma.13G017500, Glyma.19G109100, Glyma.14G220000, Glyma.16G179500, Glyma.08G043600, Glyma.05G234700, Glyma.15G248200, Glyma.12G197600, Glyma.05G004800, Glyma.14G222100, Glyma.06G170000, Glyma.06G143400,
Glyma.12G034000, Glyma.19G192800, Glyma.17G167100, Glyma.02G142600, Glyma.06G150400, Glyma.05G042000, Glyma.02G288100, Glyma.01G078100, Glyma.12G068600, Glyma.11G239100, Glyma.10G258900, Glyma.07G119800, Glyma.13G259800, Glyma.13G360100, Glyma.08G101200, Glyma.08G027400, Glyma.19G038200, Glyma.08G306300, Glyma.04G238800, Glyma.08G366700, Glyma.06G136200, Glyma.02G233700, Glyma.12G203100, Glyma.07G021300, Glyma.08G349200,
Glyma.13G315900, Glyma.14G170300, Glyma.13G020500, Glyma.15G106900, Glyma.16G024600, Glyma.07G208400, Glyma.10G000100, Glyma.09G245300, Glyma.05G226000, Glyma.13G022300, Glyma.15G083300, Glyma.06G165100, Glyma.06G116700, Glyma.12G038300, Glyma.13G298100, Glyma.01G174700, Glyma.13G023500, Glyma.15G110000, Glyma.09G061900, Glyma.10G223800, Glyma.08G054400, Glyma.11G171600, Glyma.05G198600, Glyma.13G114800, Glyma.11G202000,
Glyma.03G014800, Glyma.05G024600, Glyma.04G030700, Glyma.04G007700, Glyma.08G355700, Glyma.12G128600, Glyma.13G205400, Glyma.02G276100, Glyma.13G058100, Glyma.17G198000, Glyma.15G155700, Glyma.02G296400, Glyma.01G165600, Glyma.02G188800, Glyma.08G223400, Glyma.13G105900, Glyma.10G044500, Glyma.13G254500, Glyma.05G053100, Glyma.08G110600, Glyma.10G270200, Glyma.17G019600, Glyma.01G020300, Glyma.17G244700, Glyma.09G011300,
Glyma.17G259000, Glyma.05G210900, Glyma.18G275600, Glyma.05G124500, Glyma.06G294500, Glyma.09G225300, Glyma.05G182500, Glyma.18G044900, Glyma.14G188500, Glyma.03G124700, Glyma.14G084900, Glyma.15G202100, Glyma.19G101500, Glyma.17G066700, Glyma.18G046800, Glyma.12G216000, Glyma.03G250400, Glyma.03G136100, Glyma.10G011800, Glyma.07G269100, Glyma.19G161000, Glyma.15G214900, Glyma.17G231900, Glyma.10G016400, Glyma.06G088800,
Glyma.17G157600, Glyma.15G032600, Glyma.20G060400, Glyma.17G170000, Glyma.13G366300, Glyma.04G027200, Glyma.13G324200, Glyma.06G063800, Glyma.04G238900, Glyma.04G088200, Glyma.08G253900, Glyma.11G064900, Glyma.01G055000, Glyma.13G011700, Glyma.16G035800, Glyma.17G106700, Glyma.15G168900, Glyma.08G257700, Glyma.20G149900, Glyma.01G063900, Glyma.06G254000, Glyma.05G013100, Glyma.17G135500, Glyma.11G126300, Glyma.06G045800,
Glyma.18G165400, Glyma.17G009200, Glyma.17G091300, Glyma.13G018300, Glyma.11G104100, Glyma.04G252300, Glyma.06G137800, Glyma.01G090100, Glyma.17G092700, Glyma.13G047300, Glyma.03G090000, Glyma.10G204600, Glyma.03G103000, Glyma.11G025200, Glyma.05G023500, Glyma.03G234900, Glyma.18G142500, Glyma.01G053000, Glyma.07G037400, Glyma.12G042500, Glyma.20G097300, Glyma.05G227100, Glyma.13G019200, Glyma.07G141100, Glyma.04G116500,
Glyma.04G231900, Glyma.06G141100, Glyma.10G248600, Glyma.03G030500, Glyma.13G017000, Glyma.19G112600, Glyma.13G011900, Glyma.17G248900, Glyma.12G155200, Glyma.12G178000, Glyma.11G111800, Glyma.07G260800, Glyma.U024300, Glyma.18G193600, Glyma.13G050400, Glyma.19G247600, Glyma.13G273200, Glyma.17G097300, Glyma.07G056100, Glyma.13G011300, Glyma.09G238700, Glyma.13G022400, Glyma.15G272600, Glyma.20G043200, Glyma.10G228500,
Glyma.15G006900, Glyma.19G165200, Glyma.20G243000, Glyma.10G028900, Glyma.14G030700, Glyma.09G047200, Glyma.13G330500, Glyma.04G246600, Glyma.13G020000, Glyma.09G199300, Glyma.11G184600, Glyma.05G037800, Glyma.07G097600, Glyma.01G022000, Glyma.15G008500, Glyma.19G095300, Glyma.10G105200, Glyma.18G285700, Glyma.05G242200, Glyma.02G122300, Glyma.04G252600, Glyma.08G271200, Glyma.15G132500, Glyma.19G179000, Glyma.11G012600,
Glyma.10G291000, Glyma.16G142500, Glyma.19G069200, Glyma.18G211800, Glyma.14G088200, Glyma.12G101800, Glyma.09G032400, Glyma.13G107900, Glyma.07G265600, Glyma.13G022100, Glyma.06G010300, Glyma.13G017200, Glyma.12G134900, Glyma.09G026900, Glyma.16G023400, Glyma.07G044000, Glyma.08G170400, Glyma.15G008300, Glyma.12G167900, Glyma.02G024400, Glyma.07G203700, Glyma.03G224700, Glyma.16G066200, Glyma.11G140400, Glyma.11G170300,
Glyma.11G069000, Glyma.05G027700, Glyma.07G083500, Glyma.08G017600, Glyma.05G106900, Glyma.17G198500, Glyma.08G163100, Glyma.17G053500, Glyma.18G034600, Glyma.01G067400, Glyma.01G016300, Glyma.19G184000, Glyma.13G230400, Glyma.10G275000, Glyma.09G126400, Glyma.02G219300, Glyma.14G104200, Glyma.16G056200, Glyma.08G107300, Glyma.10G107600, Glyma.13G018900, Glyma.19G069800, Glyma.17G084000, Glyma.01G158900, Glyma.10G098900,
Glyma.11G244900, Glyma.05G116800, Glyma.14G195200, Glyma.05G211200, Glyma.04G055800, Glyma.03G161800, Glyma.19G038100, Glyma.03G124300, Glyma.06G208000, Glyma.17G211100, Glyma.18G061100, Glyma.13G207800, Glyma.13G258600, Glyma.20G223000, Glyma.14G050100, Glyma.13G236900, Glyma.09G185200, Glyma.06G126400, Glyma.16G063700, Glyma.19G097300, Glyma.12G151300, Glyma.07G122500, Glyma.11G066500, Glyma.20G208500, Glyma.14G049700,
Glyma.11G107000, Glyma.13G018500, Glyma.13G017400, Glyma.02G274300, Glyma.13G160500, Glyma.18G220000, Glyma.10G049700, Glyma.07G104800, Glyma.14G153200, Glyma.11G076400, Glyma.08G089100, Glyma.12G185900, Glyma.10G160900, Glyma.18G276300, Glyma.06G153200, Glyma.03G003500, Glyma.04G217300, Glyma.08G322900, Glyma.18G158000, Glyma.07G087000, Glyma.07G191000, Glyma.03G063100, Glyma.20G181900, Glyma.13G012100, Glyma.19G201600
